Organism: Mus musculus (translated from human by orthology)
Evidence: text mining, prediction, high-throughput screens or automatic expansion of pathway diagrams; not curated as such by hand

Text-mined or predicted regulation:
- Transcription factors without a cited paper, each regulates transcription of [this gene product]: Cebpa, Ctcf, E2f1, E2f4, Egr1, Fos, Mitf, Stat1, Tfap2c [PAZAR, DoRothEA confidence D]

Target: Habp4
Identifier: E9QKB2